Organism: Sphingomonas ginsenosidivorax. Proteins placed by automatic annotation (unreviewed entries).

Sub-pathway: 2,5-dioxopentanoate from D-glucarate
Step 2 of 2: 5-dehydro-4-deoxyglucarate dehydratase (EC 4.2.1.41). Genes: kdgD (FSB78_14340, A0A5C6UJB3)
  5-dehydro-4-deoxy-D-glucarate + H(+) = 2,5-dioxopentanoate + CO2 + H2O [RHEA:24608]

Pathway: D-glucarate degradation (carbohydrate acid metabolism) in Sphingomonas ginsenosidivorax.
